Alanine, aspartate and glutamate metabolism - Microtus oregoni (creeping vole)
KEGG pathway morg00250
Organism: Microtus oregoni (creeping vole) (Eukaryotes > Animals > Mammals > Rodents)
Genes are placed on KEGG's reference pathway by orthology. The organism may not use every step.
Class: Metabolism > Amino acid metabolism

GABA (gamma-Aminobutyrate) shunt (module M00027, complete in this genome):
(1) L-Glutamate => 4-Aminobutanoate. L-Glutamate <=> 4-Aminobutanoate + CO2 (R00261, EC 4.1.1.15). Catalysed by glutamate decarboxylase: Gad1 (121433227), Gad2 (121440739).
(2) 4-Aminobutanoate <=> Succinate semialdehyde. 4-Aminobutanoate + 2-Oxoglutarate <=> Succinate semialdehyde + L-Glutamate (R01648, EC 2.6.1.19). Catalysed by 4-aminobutyrate aminotransferase / (S)-3-amino-2-methylpropionate transaminase: Abat (121463721).
(3) Succinate semialdehyde => Succinate. Succinate semialdehyde + NAD+ + H2O <=> Succinate + NADH + H+ (R00713, EC 1.2.1.24). Catalysed by succinate-semialdehyde dehydrogenase: Aldh5a1 (121434003).

Further reactions:
* L-Glutamate <=> Ammonia + 2-Oxoglutarate. L-Glutamate + NAD+ + H2O <=> 2-Oxoglutarate + Ammonia + NADH + H+ (R00243, EC 1.4.1.3). Catalysed by glutamate dehydrogenase (NAD(P)+): Glud1 (121454931).
* L-Glutamate <=> Ammonia + 2-Oxoglutarate. L-Glutamate + NADP+ + H2O <=> 2-Oxoglutarate + Ammonia + NADPH + H+ (R00248, EC 1.4.1.3). Catalysed by glutamate dehydrogenase (NAD(P)+): Glud1.
* L-Glutamate => L-Glutamine. ATP + L-Glutamate + Ammonia <=> ADP + Orthophosphate + L-Glutamine (R00253, EC 6.3.1.2). Catalysed by glutamine synthetase: Glul (121455041).
* L-Glutamine => Ammonia + L-Glutamate. L-Glutamine + H2O <=> L-Glutamate + Ammonia (R00256, EC 3.5.1.2, 6.3.5.5). Catalysed by glutaminase: 121442192, Gls2 (121456356), Gls (121458974); carbamoyl-phosphate synthase / aspartate carbamoyltransferase / dihydroorotase: 121439634.
* Ammonia => Carbamoyl phosphate. 2 ATP + Ammonia + CO2 + H2O <=> 2 ADP + Orthophosphate + Carbamoyl phosphate (R00149, EC 6.3.4.16). Catalysed by carbamoyl-phosphate synthase (ammonia): Cps1 (121433434).
* L-Glutamine => Carbamoyl phosphate. 2 ATP + L-Glutamine + HCO3- + H2O <=> 2 ADP + Orthophosphate + L-Glutamate + Carbamoyl phosphate (R00575, EC 6.3.5.5). Catalysed by carbamoyl-phosphate synthase / aspartate carbamoyltransferase / dihydroorotase: 121439634.
* 2-Oxoglutaramate => 2-Oxoglutarate. 2-Oxoglutaramate + H2O <=> 2-Oxoglutarate + Ammonia (R00269, EC 3.5.1.3). Catalysed by omega-amidase: Nit2 (121461709).
* L-Glutamine => D-Glucosamine 6-phosphate. L-Glutamine + D-Fructose 6-phosphate <=> L-Glutamate + D-Glucosamine 6-phosphate (R00768, EC 2.6.1.16). Catalysed by glutamine---fructose-6-phosphate transaminase (isomerizing): Gfpt1 (121433755), Gfpt2 (121456582).
* L-Glutamine => 5-Phosphoribosylamine. 5-Phosphoribosylamine + Diphosphate + L-Glutamate <=> L-Glutamine + 5-Phospho-alpha-D-ribose 1-diphosphate + H2O (R01072, EC 2.4.2.14). Catalysed by amidophosphoribosyltransferase: 121460625, Ppat (121460626).
* (S)-1-Pyrroline-5-carboxylate <=> L-Glutamate. (S)-1-Pyrroline-5-carboxylate + NAD+ + 2 H2O <=> L-Glutamate + NADH + H+ (R00707, EC 1.2.1.88). Catalysed by 1-pyrroline-5-carboxylate dehydrogenase: Aldh4a1 (121448705).
* (S)-1-Pyrroline-5-carboxylate <=> L-Glutamate. (S)-1-Pyrroline-5-carboxylate + NADP+ + 2 H2O <=> L-Glutamate + NADPH + H+ (R00708, EC 1.2.1.88). Catalysed by 1-pyrroline-5-carboxylate dehydrogenase: Aldh4a1.
* Citrate => beta-Citryl-L-glutamate. ATP + Citrate + L-Glutamate <=> ADP + Orthophosphate + beta-Citryl-L-glutamate (R10677, EC 6.3.1.17). Catalysed by beta-citrylglutamate/N-acetylaspartylglutamate synthase: Rimklb (121438947).
* L-Alanine <=> Pyruvate. L-Alanine + 2-Oxoglutarate <=> Pyruvate + L-Glutamate (R00258, EC 2.6.1.2). Catalysed by alanine transaminase: Gpt2 (121447017), Gpt (121461149).
* L-Alanine => Pyruvate. L-Alanine + Glyoxylate <=> Pyruvate + Glycine (R00369, EC 2.6.1.44). Catalysed by alanine-glyoxylate transaminase / (R)-3-amino-2-methylpropionate-pyruvate transaminase: Agxt2 (121432992); alanine-glyoxylate transaminase / serine-glyoxylate transaminase / serine-pyruvate transaminase: 121446697.
* 2-Oxosuccinamate => Oxaloacetate. 2-Oxosuccinamate + H2O <=> Oxaloacetate + Ammonia (R00348, EC 3.5.1.3). Catalysed by omega-amidase: Nit2.
* L-Aspartate <=> Oxaloacetate. L-Aspartate + 2-Oxoglutarate <=> Oxaloacetate + L-Glutamate (R00355, EC 2.6.1.1). Catalysed by aspartate aminotransferase, cytoplasmic: Got1 (121454307), Got1l1 (121462423); aspartate aminotransferase, mitochondrial: 121435363, Got2 (121447421).
* L-Aspartate => Oxaloacetate. L-Aspartate + H2O + Oxygen <=> Oxaloacetate + Ammonia + Hydrogen peroxide (R00357, EC 1.4.3.2). Catalysed by L-amino-acid oxidase: 121442718, 121444808, 121447825, 121456358, Il4i1 (121463608).
* D-Aspartate => Oxaloacetate. D-Aspartate + H2O + Oxygen <=> Oxaloacetate + Ammonia + Hydrogen peroxide (R00359, EC 1.4.3.1). Catalysed by D-aspartate oxidase: Ddo (121449546).
* L-Asparagine => L-Aspartate. L-Asparagine + H2O <=> L-Aspartate + Ammonia (R00485, EC 3.5.1.1). Catalysed by L-asparaginase / beta-aspartyl-peptidase: Asrgl1 (121454768).
* N-Acetyl-L-aspartate => L-Aspartate. N-Acetyl-L-aspartate + H2O <=> Acetate + L-Aspartate (R00488, EC 3.5.1.15). Catalysed by aspartoacylase: Aspa (121456470).
* L-Aspartate <=> L-Asparagine. ATP + L-Aspartate + L-Glutamine + H2O <=> AMP + Diphosphate + L-Asparagine + L-Glutamate (R00578, EC 6.3.5.4). Catalysed by asparagine synthase (glutamine-hydrolysing): 121451764, Asns (121463498).
* L-Aspartate => N6-(1,2-Dicarboxyethyl)-AMP. GTP + IMP + L-Aspartate <=> GDP + Orthophosphate + N6-(1,2-Dicarboxyethyl)-AMP (R01135, EC 6.3.4.4). Catalysed by adenylosuccinate synthase: Adss1 (121434387), Adss2 (121435902).
* N6-(1,2-Dicarboxyethyl)-AMP => Fumarate. N6-(1,2-Dicarboxyethyl)-AMP <=> Fumarate + AMP (R01083, EC 4.3.2.2). Catalysed by adenylosuccinate lyase: Adsl (121461377).
* L-Aspartate => N-Carbamoyl-L-aspartate. Carbamoyl phosphate + L-Aspartate <=> Orthophosphate + N-Carbamoyl-L-aspartate (R01397, EC 2.1.3.2). Catalysed by carbamoyl-phosphate synthase / aspartate carbamoyltransferase / dihydroorotase: 121439634.
* L-Aspartate => N-(L-Arginino)succinate. ATP + L-Citrulline + L-Aspartate <=> AMP + Diphosphate + N-(L-Arginino)succinate (R01954, EC 6.3.4.5). Catalysed by argininosuccinate synthase: Ass1 (121463022).
* N-(L-Arginino)succinate => Fumarate. N-(L-Arginino)succinate <=> Fumarate + L-Arginine (R01086, EC 4.3.2.1). Catalysed by argininosuccinate lyase: Asl (121446059).
* N-Acetyl-L-aspartate => N-Acetylaspartylglutamate. ATP + N-Acetyl-L-aspartate + L-Glutamate <=> ADP + Orthophosphate + N-Acetylaspartylglutamate (R10678, EC 6.3.2.41, 6.3.2.42). Catalysed by beta-citrylglutamate/N-acetylaspartylglutamate synthase: Rimklb; N-acetylaspartylglutamate/N-acetylaspartylglutamylglutamate synthase: Rimkla (121448391).
* N-Acetylaspartylglutamate => N-Acetyl-L-aspartate. N-Acetylaspartylglutamate + H2O <=> N-Acetyl-L-aspartate + L-Glutamate (R10687, EC 3.4.17.21). Catalysed by glutamate carboxypeptidase II (folate hydrolase 1): Folh1b (121444201).
* N-Acetylaspartylglutamate => N-Acetylaspartylglutamylglutamate. ATP + N-Acetylaspartylglutamate + L-Glutamate <=> ADP + Orthophosphate + N-Acetylaspartylglutamylglutamate (R10693, EC 6.3.2.42). Catalysed by N-acetylaspartylglutamate/N-acetylaspartylglutamylglutamate synthase: Rimkla.
* N-Acetylaspartylglutamylglutamate => N-Acetylaspartylglutamate. N-Acetylaspartylglutamylglutamate + H2O <=> N-Acetylaspartylglutamate + L-Glutamate (R10688, EC 3.4.17.21). Catalysed by glutamate carboxypeptidase II (folate hydrolase 1): Folh1b.

Modules complete in this genome:
* GABA (gamma-Aminobutyrate) shunt (M00027)
